L-tryptophan degradation via kynurenine pathway in Streptomyces tsukubensis NRRL18488

Class: Amino-acid degradation. Proteins placed by automatic annotation (unreviewed entries).

Sub-pathway: L-kynurenine from L-tryptophan
Step 1 of 2: tryptophan 2,3-dioxygenase (EC 1.13.11.11). Genes: kynA (STSU_016255, I2N2U5)
  L-tryptophan + O2 = N-formyl-L-kynurenine [RHEA:24536]
